L-leucine biosynthesis in Amycolatopsis acidiphila

Class: Amino-acid biosynthesis. Proteins placed by automatic annotation (unreviewed entries).

Sub-pathway: L-leucine from 3-methyl-2-oxobutanoate
Step 1 of 4: 2-isopropylmalate synthase (EC 2.3.3.13). Genes: leuA (FNH06_12800, A0A558AEM6)
  3-methyl-2-oxobutanoate + acetyl-CoA + H2O = (2S)-2-isopropylmalate + CoA + H(+) [RHEA:21524]
Step 2 of 4: 3-isopropylmalate dehydratase (EC 4.2.1.33). Genes: leuD (FNH06_15630, A0A558ABZ4), leuC (FNH06_15625, A0A558AC25), leuD (FNH06_02980, A0A558ALW2), leuC (FNH06_02990, A0A558ALW8)
  (2R,3S)-3-isopropylmalate = (2S)-2-isopropylmalate [RHEA:32287]
Step 3 of 4: 3-isopropylmalate dehydrogenase (EC 1.1.1.85). Genes: leuB (FNH06_14120, A0A558ADG2)
  (2R,3S)-3-isopropylmalate + NAD(+) = 4-methyl-2-oxopentanoate + CO2 + NADH [RHEA:32271]
Step 4 of 4: branched-chain-amino-acid transaminase (EC 2.6.1.42). Genes: FNH06_36550 (A0A557ZT66)
  L-isoleucine + 2-oxoglutarate = (S)-3-methyl-2-oxopentanoate + L-glutamate [RHEA:24801]
  L-valine + 2-oxoglutarate = 3-methyl-2-oxobutanoate + L-glutamate [RHEA:24813]
  L-leucine + 2-oxoglutarate = 4-methyl-2-oxopentanoate + L-glutamate [RHEA:18321]
